A KEGG organism pathway
Organism: Leptospira weilii (Prokaryotes > Bacteria > Spirochaetota > Leptospira)
Derived from the reference map by orthology, which does not show that the pathway is active here.

Interactions and regulation (reference wiring, genes placed by orthology):
* FHG68_10905 [cheA]/FHG68_13475 [cheA] activates FHG68_10895 [cheY]/FHG68_11780 [cheY]/FHG68_13465 [cheY] and FHG68_08950 [cheB]/FHG68_10925 [cheB]/FHG68_13470 [cheB] by phosphorylation.
* FHG68_08950 [cheB]/FHG68_10925 [cheB]/FHG68_13470 [cheB] activates and inhibits FHG68_04460 [mcp] group (FHG68_04460 [mcp], FHG68_07615 [mcp], FHG68_10910 [mcp], FHG68_13020 [mcp], FHG68_14150 [mcp], FHG68_15800 [mcp], FHG68_15805 [mcp]) and FHG68_00205 [aer] by demethylation.
* FHG68_00205 [aer] activates the complex of FHG68_08075 [cheW]/FHG68_10915 [cheW]/FHG68_13480 [cheW] + FHG68_10905 [cheA]/FHG68_13475 [cheA].
* FHG68_04460 [mcp] group activates the complex of FHG68_08075 [cheW]/FHG68_10915 [cheW]/FHG68_13480 [cheW] + FHG68_10905 [cheA]/FHG68_13475 [cheA].
* FHG68_10895 [cheY]/FHG68_11780 [cheY]/FHG68_13465 [cheY] acts indirectly on the complex of fliN + fliM + fliG/FHG68_13085 [fliG].
* The complex of fliN + fliM + fliG/FHG68_13085 [fliG] acts indirectly on the complex of FHG68_02290 [motA]/FHG68_17625 [motA] + motB/FHG68_18420 [motB].
* FHG68_10920 [cheD]/FHG68_20090 [cheD] activates FHG68_04460 [mcp] group and FHG68_00205 [aer].
* FHG68_08945 [cheR]/FHG68_16105 [cheR] activates and inhibits FHG68_04460 [mcp] group and FHG68_00205 [aer] by methylation.
* FHG68_11095 [cheX] inhibits FHG68_10895 [cheY]/FHG68_11780 [cheY]/FHG68_13465 [cheY] by dephosphorylation.
* fliN inhibits FHG68_10895 [cheY]/FHG68_11780 [cheY]/FHG68_13465 [cheY] by dephosphorylation.

Genes:
* FHG68_04460: methyl-accepting chemotaxis protein [K03406]
* FHG68_07615: methyl-accepting chemotaxis protein [K03406]
* FHG68_10910: PAS domain-containing protein [K03406]
* FHG68_13020: methyl-accepting chemotaxis protein [K03406]
* FHG68_14150: methyl-accepting chemotaxis protein [K03406]
* FHG68_15800: methyl-accepting chemotaxis protein [K03406]
* FHG68_15805: methyl-accepting chemotaxis protein [K03406]
* FHG68_00205: PAS domain S-box protein [K03776]
* FHG68_10905: chemotaxis protein CheA [K03407; EC 2.7.13.3]
* FHG68_13475: chemotaxis protein CheA [K03407; EC 2.7.13.3]
* FHG68_08075: purine-binding chemotaxis protein CheW [K03408]
* FHG68_10915: purine-binding chemotaxis protein CheW [K03408]
* FHG68_13480: purine-binding chemotaxis protein CheW [K03408]
* FHG68_10895: response regulator [K03413]
* FHG68_11780: response regulator [K03413]
* FHG68_13465: response regulator [K03413]
* FHG68_11095: chemotaxis protein CheX [K03409]
* FHG68_08950: chemotaxis protein CheB [K03412; EC 3.1.1.61, 3.5.1.44]
* FHG68_10925: chemotaxis response regulator protein-glutamate methylesterase [K03412; EC 3.1.1.61, 3.5.1.44]
* FHG68_13470: chemotaxis response regulator protein-glutamate methylesterase [K03412; EC 3.1.1.61, 3.5.1.44]
* FHG68_10920: chemotaxis protein CheD [K03411; EC 3.5.1.44]
* FHG68_20090: chemotaxis protein CheD [K03411; EC 3.5.1.44]
* FHG68_08945: protein-glutamate O-methyltransferase CheR [K00575; EC 2.1.1.80]
* FHG68_16105: protein-glutamate O-methyltransferase CheR [K00575; EC 2.1.1.80]
* fliG (FHG68_00110): flagellar motor switch protein FliG [K02410]
* fliG (FHG68_11465): flagellar motor switch protein FliG [K02410]
* FHG68_13085: endoflagellar motor switch protein [K02410]
* fliM (FHG68_09145): flagellar motor switch protein FliM [K02416]
* fliN (FHG68_09095): flagellar motor switch protein FliN [K02417]
* fliN (FHG68_12290): flagellar motor switch protein FliN [K02417]
* FHG68_02290: endoflagellar motor protein [K02556]
* FHG68_17625: motility protein A [K02556]
* motB (FHG68_17620): flagellar motor protein MotB [K02557]
* FHG68_18420: endoflagellar motor protein [K02557]

The pathway described above: Bacterial chemotaxis - Leptospira weilii
KEGG pathway lwl02030
Class: Cellular Processes > Cell motility
